Transport, extracellular in Flavobacterium johnsoniae UW101 UW101 ATCC 17061
Subsystem of EMBL GEMs Flavobacterium johnsoniae UW101 UW101 ATCC 17061, a genome-scale metabolic model of Flavobacterium johnsoniae UW101 UW101 ATCC 17061. It holds 43 reactions and 18 genes.
The model file names no subsystems; reactions are grouped by the subsystem or pathway that their identifiers have in BiGG, VMH, KEGG or MetaCyc, so a group may be only a fragment of its pathway.

- Acetaldehyde [extracellular space] <=> Acetaldehyde [cytosol]. Acetaldehyde reversible transport, spontaneous (no gene).
- 2-Oxoglutarate [extracellular space] + H+ [extracellular space] <=> 2-Oxoglutarate [cytosol] + H+ [cytosol]. 2 oxoglutarate reversible transport via symport, encoded by FJOH_RS00590 or FJOH_RS07320.
- L-Arginine [extracellular space] + H+ [extracellular space] => L-Arginine [cytosol] + H+ [cytosol]. L arganine reversible transport via proton symport, encoded by FJOH_RS10025.
- L-Arginine [extracellular space] <=> L-Arginine [cytosol]. ARGtiDF, encoded by FJOH_RS10025.
- L-Aspartate [extracellular space] + 2 H+ [extracellular space] => L-Aspartate [cytosol] + 2 H+ [cytosol]. Aspartate transport via proton symport (2 H), encoded by FJOH_RS23365.
- Benzoate [extracellular space] <=> Benzoate [cytosol]. Benzoate transport (diffusion), spontaneous (no gene).
- Choline [extracellular space] + H+ [extracellular space] <=> Choline [cytosol] + H+ [cytosol]. Choline transport via proton symport, no gene assigned.
- CO2 [extracellular space] <=> CO2 [cytosol]. CO2 transporter via diffusion, spontaneous (no gene).
- Deoxyadenosine [extracellular space] + H+ [extracellular space] => Deoxyadenosine [cytosol] + H+ [cytosol]. Deoxyadenosine transport in via proton symport, encoded by FJOH_RS14315.
- Deoxycytidine [extracellular space] + H+ [extracellular space] => Deoxycytidine [cytosol] + H+ [cytosol]. Deoxycytidine transport in via proton symport, encoded by FJOH_RS14315.
- Deoxyguanosine [extracellular space] + H+ [extracellular space] => Deoxyguanosine [cytosol] + H+ [cytosol]. Deoxyguanosine transport in via proton symport, encoded by FJOH_RS14315.
- Deoxyinosine [extracellular space] + H+ [extracellular space] => Deoxyinosine [cytosol] + H+ [cytosol]. Deoxyinosine transport in via proton symport, encoded by FJOH_RS14315.
- Deoxyuridine [extracellular space] + H+ [extracellular space] => Deoxyuridine [cytosol] + H+ [cytosol]. Deoxyuridine transport in via proton symport, encoded by FJOH_RS14315.
- Ethanolamine [extracellular space] <=> Ethanolamine [cytosol]. Ethanolamine transport via diffusion  extracellular, no gene assigned.
- L-Fucose [extracellular space] + H+ [extracellular space] <=> L-Fucose [cytosol] + H+ [cytosol]. L-fucose transport via proton symport, encoded by FJOH_RS20905.
- Fumarate [extracellular space] + 2 H+ [extracellular space] => Fumarate [cytosol] + 2 H+ [cytosol]. Fumarate transport via proton symport (2 H), encoded by FJOH_RS23365.
- D-Glyceraldehyde [extracellular space] <=> D-Glyceraldehyde [cytosol]. Glyceraldehyde facilitated diffusion, no gene assigned.
- Glycolate [extracellular space] + H+ [extracellular space] <=> Glycolate [cytosol] + H+ [cytosol]. Glycolate transport via proton symport, reversible, no gene assigned.
- Guanosine [extracellular space] + H+ [extracellular space] => Guanosine [cytosol] + H+ [cytosol]. Guanosine transport in via proton symport, encoded by FJOH_RS14315.
- Reduced glutathione [extracellular space] => Reduced glutathione [cytosol]. Glutathione transport, no gene assigned.
- H2O [extracellular space] <=> H2O [cytosol]. H2O transport via diffusion, encoded by aqpZ (can also be spontaneous).
- Hydrogen sulfide [extracellular space] <=> Hydrogen sulfide [cytosol]. H2St, spontaneous (no gene).
- H+ [extracellular space] + L-Idonate [extracellular space] <=> H+ [cytosol] + L-Idonate [cytosol]. L-idonate transport via proton symport, reversible (EC 3.6.3), encoded by FJOH_RS03500.
- H+ [extracellular space] + Potassium [extracellular space] => H+ [cytosol] + Potassium [cytosol]. Potassium reversible transport  via proton symport, encoded by FJOH_RS14490 or FJOH_RS25910.
- H+ [extracellular space] + Lactose [extracellular space] <=> H+ [cytosol] + Lactose [cytosol]. Lactose transport via proton symport, no gene assigned.
- L-Lysine [extracellular space] <=> L-Lysine [cytosol]. LYStiDF, encoded by FJOH_RS10025.
- 2 H+ [extracellular space] + L-Malate [extracellular space] => 2 H+ [cytosol] + L-Malate [cytosol]. Malate transport via proton symport (2 H), encoded by FJOH_RS23365.
- H+ [extracellular space] + Melibiose [extracellular space] => H+ [cytosol] + Melibiose [cytosol]. Melibiose transport in via symport, no gene assigned.
- Sodium [cytosol] + H+ [extracellular space] => H+ [cytosol] + Sodium [extracellular space]. Sodium proton antiporter  HNA is 11, encoded by FJOH_RS00925 or nhaA or FJOH_RS21000.
- 2 Sodium [cytosol] + 3 H+ [extracellular space] => 3 H+ [cytosol] + 2 Sodium [extracellular space]. Sodium proton antiporter (H:NA is 1.5), encoded by FJOH_RS21000.
- Ammonium [extracellular space] <=> Ammonium [cytosol]. Ammonia reversible transport, encoded by FJOH_RS06940 or FJOH_RS11165 (can also be spontaneous).
- Nitric oxide [extracellular space] <=> Nitric oxide [cytosol]. NO transport (diffusion), no gene assigned.
- O2 [extracellular space] <=> O2 [cytosol]. O2 transport  diffusion, spontaneous (no gene).
- H+ [extracellular space] + Phosphate [extracellular space] <=> H+ [cytosol] + Phosphate [cytosol]. Phosphate reversible transport via symport, encoded by FJOH_RS13375.
- Spermidine [cytosol] + H+ [extracellular space] => H+ [cytosol] + Spermidine [extracellular space]. Spermidine transport out via proton antiport, encoded by FJOH_RS23805.
- 2 H+ [extracellular space] + Succinate [extracellular space] => 2 H+ [cytosol] + Succinate [cytosol]. Succinate transport via proton symport (2 H), encoded by FJOH_RS23365.
- H+ [extracellular space] + Succinate [extracellular space] <=> H+ [cytosol] + Succinate [cytosol]. Succinate transport via proton symport, encoded by FJOH_RS00590 or FJOH_RS23365.
- Uracil [extracellular space] <=> Uracil [cytosol]. Uracil transport via facilated diffusion, no gene assigned.
- H+ [extracellular space] + Uridine [extracellular space] => H+ [cytosol] + Uridine [cytosol]. Uridine transport in via proton symport, encoded by FJOH_RS14315.
- Xanthine [extracellular space] <=> Xanthine [cytosol]. Xanthine reversible transport, no gene assigned.
- H+ [extracellular space] + Xanthosine [extracellular space] <=> H+ [cytosol] + Xanthosine [cytosol]. Xanthosine transport in via proton symport, encoded by FJOH_RS14315.
- Ornithine [extracellular space] <=> Ornithine [cytosol]. Ornithine transport via diffusion, encoded by FJOH_RS10025.
- Ornithine [cytosol] + Putrescine [extracellular space] <=> Putrescine [cytosol] + Ornithine [extracellular space]. Putrescine/ornithine antiporter, encoded by FJOH_RS10205.

Genes: FJOH_RS00590, FJOH_RS07320, FJOH_RS10025, FJOH_RS23365, FJOH_RS14315, FJOH_RS20905, aqpZ, FJOH_RS03500, FJOH_RS14490, FJOH_RS25910, FJOH_RS00925, nhaA, FJOH_RS21000, FJOH_RS06940, FJOH_RS11165, FJOH_RS13375, FJOH_RS10205, FJOH_RS23805